Organism: Plasmodium relictum. Proteins placed by automatic annotation (unreviewed entries).

Sub-pathway: D-ribose 5-phosphate from D-ribulose 5-phosphate (non-oxidative stage)
Step 1 of 1: ribose-5-phosphate isomerase (EC 5.3.1.6). Genes: PRELSG_1017300 (A0A1J1HA91)
  aldehydo-D-ribose 5-phosphate = D-ribulose 5-phosphate [RHEA:14657]

Sub-pathway: D-ribulose 5-phosphate from D-glucose 6-phosphate (oxidative stage)
Step 3 of 3: phosphogluconate dehydrogenase (NADP(+)-dependent, decarboxylating) (EC 1.1.1.44). Genes: PRELSG_1226300 (A0A1J1H8Z6)
  6-phospho-D-gluconate + NADP(+) = D-ribulose 5-phosphate + CO2 + NADPH [RHEA:10116]

Pathway: pentose phosphate pathway (carbohydrate degradation) in Plasmodium relictum.
